Organism: Xenopus tropicalis

Receptors in cell-cell communication lists:
- itgav: listed by ConnectomeDB2025; inferred from the human pair; PMID 29483510
- itgb3: listed by ConnectomeDB2025; inferred from the human pair; PMID 29483510
- notch1 (Neurogenic locus notch homolog protein 1): listed by ConnectomeDB2025; inferred from the human pair; PMID 19503073
- notch2: listed by ConnectomeDB2025; inferred from the human pair; PMID 19503073
- notch3: listed by ConnectomeDB2025; inferred from the human pair; PMID 19503073

Ligand: egfl7